Organism: Candidatus Parcubacteria bacterium, genome GCA_025999335.1 (Other_Bacteria); 13 of 67 orthologous groups of one pathway present.

- MiaA, tRNA A37 N6-isopentenylltransferase MiaA (COG0324; EC 2.5.1.75): KatS3mg097_485 (BCX15593.1, 308 aa)
  adenosine(37) in tRNA + dimethylallyl diphosphate = N(6)-dimethylallyladenosine(37) in tRNA + diphosphate
- TsaC, tRNA A37 threonylcarbamoyladenosine synthetase subunit TsaC/SUA5/YrdC (COG0009; EC 2.7.7.87): KatS3mg097_619 (BCX15727.1, 289 aa)
  L-threonine + hydrogencarbonate + ATP = L-threonylcarbamoyladenylate + diphosphate + H2O
- TsaD, tRNA A37 threonylcarbamoyltransferase TsaD (COG0533; EC 2.3.1.234): KatS3mg097_409 (BCX15517.1, 348 aa)
  L-threonylcarbamoyladenylate + adenosine(37) in tRNA = N(6)-L-threonylcarbamoyladenosine(37) in tRNA + AMP + H(+)
- TsaE, tRNA A37 threonylcarbamoyladenosine biosynthesis protein TsaE (COG0802): KatS3mg097_338 (BCX15446.1, 142 aa)
- TcdA, tRNA A37 threonylcarbamoyladenosine dehydratase (COG1179): KatS3mg097_601 (BCX15709.1, 355 aa)
- Trm11, tRNA G10 N-methylase Trm11 (COG1041; EC 2.1.1.214): KatS3mg097_566 (BCX15674.1, 344 aa)
  guanosine(10) in tRNA + S-adenosyl-L-methionine = N(2)-methylguanosine(10) in tRNA + S-adenosyl-L-homocysteine + H(+)
- TrmD, tRNA G37 N-methylase TrmD (COG0336; EC 2.1.1.228): KatS3mg097_163 (BCX15271.1, 217 aa)
  guanosine(37) in tRNA + S-adenosyl-L-methionine = N(1)-methylguanosine(37) in tRNA + S-adenosyl-L-homocysteine + H(+)
- MnmA, tRNA U34 2-thiouridine synthase MnmA/TrmU, contains the PP-loop ATPase domain (COG0482; EC 2.8.1.13): KatS3mg097_137 (BCX15245.1, 340 aa)
  S-sulfanyl-L-cysteinyl-[protein] + uridine(34) in tRNA + AH2 + ATP = 2-thiouridine(34) in tRNA + L-cysteinyl-[protein] + A + AMP + diphosphate + H(+)
- PcnB, tRNA nucleotidyltransferase/poly(A) polymerase (COG0617; EC 2.7.7.72): KatS3mg097_039 (BCX15147.1, 491 aa)
  a tRNA precursor + 2 CTP + ATP = a tRNA with a 3' CCA end + 3 diphosphate
- SpoU, tRNA G18 (ribose-2'-O)-methylase SpoU (COG0566; EC 2.1.1.34): KatS3mg097_621 (BCX15729.1, 153 aa)
  guanosine(18) in tRNA + S-adenosyl-L-methionine = 2'-O-methylguanosine(18) in tRNA + S-adenosyl-L-homocysteine + H(+)
- Tgt, Queuine/archaeosine tRNA-ribosyltransferase (COG0343; EC 2.4.2.29): KatS3mg097_549 (BCX15657.1, 423 aa), KatS3mg097_575 (BCX15683.1, 396 aa)
  7-aminomethyl-7-carbaguanine + guanosine(34) in tRNA = 7-aminomethyl-7-carbaguanosine(34) in tRNA + guanine
- TrmR, tRNA 5-hydroxyU34 O-methylase TrmR/YrrM (COG4122; EC 2.1.1.-): KatS3mg097_501 (BCX15609.1, 263 aa)
- TruB, tRNA-U55 pseudouridine synthase TruB (COG0130; EC 5.4.99.25): KatS3mg097_090 (BCX15198.1, 332 aa)
  uridine(55) in tRNA = pseudouridine(55) in tRNA
Not found in this genome: DusA (COG0042), MiaB (COG0621), MiaE (COG4445), TsaB (COG1214), Bud32 (COG3642), Pcc1 (COG2892), TrmB (COG0220), MnmC (COG4121), MnmE (COG0486), MnmG (COG0445), QueA (COG0809), QueC (COG0603), QueD (COG0720), QueE (COG0602), QueFC (COG0780), QueG (COG1600), CCA1 (COG1746), Cgi121 (COG1617), Gcd14 (COG2519), Pus10 (COG1258), SEN2 (COG1676), SelU (COG2603), TadA (COG0590), Tan1 (COG1818), RluF (COG1187), Thg1 (COG4021), TiaS (COG1571), TilS (COG0037), TmcA (COG1444), TmcAL (COG1323), Trl1 (COG5324), Trm4 (COG0144), Trm5 (COG2520), Trm7 (COG0293), TrmA (COG2265), TrmFO (COG1206), TrmJ (COG0565), Dcm (COG0270), CmoB (COG0500), CmoM (COG2227), TapT (COG1187), TrmK (COG2384), TrmL (COG0219), TrmN6 (COG4123), TrmO (COG1720), TrmY (COG1901), Trm1 (COG1867), Trm10 (COG2419), Trm14 (COG0116), TruA (COG0101), TruD (COG0585), Tyw1 (COG0731), Tyw3 (COG1590),  (COG2117)

Pathway or system: tRNA modification.
